GMP biosynthesis in Bifidobacterium callitrichos

Class: Purine metabolism. Proteins placed by automatic annotation (unreviewed entries).

Sub-pathway: GMP from XMP (L-Gln route)
Step 1 of 1: GMP synthase (glutamine-hydrolyzing) (EC 6.3.5.2). Genes: guaA (CPA40_08365, A0A2T3G916)
  XMP + L-glutamine + ATP + H2O = GMP + L-glutamate + AMP + diphosphate + 2 H(+) [RHEA:11680]
